MapMan bin: External stimuli response > biotic stress > pathogen-associated molecular pattern (PAMP) > PTI (pattern-triggered immunity) network > bacterial elicitor response > RGS1 G-protein immune signalling regulator
Species: Arabidopsis thaliana
Database: MapMan bin assignment (Mercator4 X4, Ensembl Plants 39)
Identifier: 26.6.1.1.1.6
Parent bin: External stimuli response > biotic stress > pathogen-associated molecular pattern (PAMP) > PTI (pattern-triggered immunity) network > bacterial elicitor response

Genes assigned to this bin (1):
- RGS1 (REGULATOR OF G-PROTEIN SIGNALING 1)
